Tricarboxylic acid cycle in Psychrobacter cryohalolentis K5

Class: Carbohydrate metabolism. Proteins placed by automatic annotation (unreviewed entries).

Sub-pathway: isocitrate from oxaloacetate
Step 1 of 2: citrate synthase (unknown stereospecificity) (EC 2.3.3.16); citrate (Si)-synthase (EC 2.3.3.1). Genes: Pcryo_0106 (Q1QEL3)
  oxaloacetate + acetyl-CoA + H2O = citrate + CoA + H(+) [RHEA:16845]
Step 1 of 2: citrate synthase (unknown stereospecificity) (EC 2.3.3.16); citrate (Si)-synthase (EC 2.3.3.1); 2-methylcitrate synthase (EC 2.3.3.5). Genes: Pcryo_1310 (Q1QB62)
  oxaloacetate + acetyl-CoA + H2O = citrate + CoA + H(+) [RHEA:16845]
  propanoyl-CoA + oxaloacetate + H2O = (2S,3S)-2-methylcitrate + CoA + H(+) [RHEA:23780]
Step 2 of 2: aconitate hydratase (EC 4.2.1.3). Genes: Pcryo_2384 (Q1Q842)
  citrate = D-threo-isocitrate [RHEA:10336]
Step 2 of 2: aconitate hydratase (EC 4.2.1.3); 2-methylisocitrate dehydratase (EC 4.2.1.99). Genes: Pcryo_0746 (Q1QCS4)
  citrate = D-threo-isocitrate [RHEA:10336]
  (2S,3R)-3-hydroxybutane-1,2,3-tricarboxylate = 2-methyl-cis-aconitate + H2O [RHEA:17941]

Sub-pathway: succinate from succinyl-CoA (ligase route)
Step 1 of 1: succinate--CoA ligase (ADP-forming) (EC 6.2.1.5); succinate--CoA ligase (GDP-forming) (EC 6.2.1.4). Genes: sucD (Pcryo_0115, Q1QEK4)
  succinate + ATP + CoA = succinyl-CoA + ADP + phosphate [RHEA:17661]
  GTP + succinate + CoA = succinyl-CoA + GDP + phosphate [RHEA:22120]

Sub-pathway: fumarate from succinate (eukaryal route)
Step 1 of 1: succinate dehydrogenase (EC 1.3.5.1). Genes: Pcryo_0109 (Q1QEL0)
  a quinone + succinate = fumarate + a quinol [RHEA:40523]

Sub-pathway: (S)-malate from fumarate
Step 1 of 1: fumarate hydratase (EC 4.2.1.2). Genes: fumC (Pcryo_1894, Q1Q9I2)
  (S)-malate = fumarate + H2O [RHEA:12460]

Not placed at a step:
Other members. Genes: Pcryo_0108 (Q1QEL1)
